Lipopolysaccharide biosynthesis in Chiayiivirga flava

Class: Bacterial outer membrane biogenesis. Proteins placed by automatic annotation (unreviewed entries).

Member: 3-deoxy-8-phosphooctulonate synthase (EC 2.5.1.55). Genes: kdsA (HNQ52_003056, A0A7W8D8C2)
  D-arabinose 5-phosphate + phosphoenolpyruvate + H2O = 3-deoxy-alpha-D-manno-2-octulosonate-8-phosphate + phosphate [RHEA:14053]
Member: Kdo2-lipid IVA acyltransferase (EC 2.3.1.241). Genes: lpxL (HNQ52_000943, A0A7W8FZP2)
  an alpha-Kdo-(2->4)-alpha-Kdo-(2->6)-lipid IVA + a fatty acyl-[ACP] = an alpha-Kdo-(2->4)-alpha-Kdo-(2->6)-(acyl)-lipid IVA + holo-[ACP] [RHEA:69396]
